Organism: Lotus japonicus
Source: MapMan bin assignment (MapMan store resource 543)

Seed activities (20):
lotjagi2g1v0366300, lotjagi1g1v0709000, lotjagi3g1v0333700, lotjagi2g1v0368400, lotjagi5g1v0312100, lotjagi5g1v0181600, lotjagi3g1v0160700, lotjagi2g1v0363000, lotjagi2g1v0392600_lc, lotjagi1g1v0709200, lotjagi3g1v0333500, lotjagi3g1v0279300, lotjagi3g1v0276900, lotjagi2g1v0366100, lotjagi5g1v0169800, lotjagi5g1v0312000, lotjagi5g1v0181400, lotjagi3g1v0279200, lotjagi1g1v0709300, lotjagi4g1v0388500

Vegetative activities (7):
lotjagi5g1v0159400, lotjagi2g1v0227500, lotjagi6g1v0008300, lotjagi3g1v0372200_lc, lotjagi3g1v0083800, lotjagi5g1v0119100, lotjagi3g1v0372400

MapMan bin: Protein homeostasis > protein storage
Identifier: 19.5
Parent bin: Protein homeostasis
Child terms with annotated genes: Protein homeostasis > protein storage > seed storage protein activities (20); Protein homeostasis > protein storage > vegetative storage protein activities (7)
